Pde2a
Organism: Rattus norvegicus (translated from human by orthology)
Evidence: text mining, prediction, high-throughput screens or automatic expansion of pathway diagrams; not curated as such by hand
Identifier: F8WFW5

Text-mined or predicted regulation:
1. A6HC66 regulates transcription of Pde2a [PAZAR, DoRothEA confidence D; PMID 21447827]
2. Transcription factors without a cited paper, each regulates transcription of Pde2a: A0A8I5ZJF5, A6HRJ3, A6I0N3, Ascl1, Hsf1, Irf9, Maf, Nr2f1, Rara, Zkscan1 [ReMap, DoRothEA confidence D]; A0A8I5ZMQ8, Egr1, Esr1, Ets1, Gata3, Mitf, Tfap2c, Tp53 [PAZAR, DoRothEA confidence D]; A6IHU9, A6KC47 [HOCOMOCO, PAZAR, DoRothEA confidence C]; Gata2, Tal1 [ARACNe-GTEx, PAZAR, DoRothEA confidence D]; Srebf2 [HOCOMOCO, ReMap, DoRothEA confidence C]; Zfp263 [PAZAR, ReMap, DoRothEA confidence B]